# Lipid metabolism > lipid degradation > fatty acid degradation > alternative beta-oxidation > monofunctional enoyl-CoA hydratase

Organism: Hordeum vulgare
Source: MapMan bin assignment (PLAZA 5.0)

Genes assigned to this bin (1):
- Horvu_MOREX_5H01G505300

Identifier: 5.7.3.3.1
Parent bin: Lipid metabolism > lipid degradation > fatty acid degradation > alternative beta-oxidation
